Organism: Brassica oleracea
Source: MapMan bin assignment (PLAZA 5.0)

Enzyme MraY (1):
BolC7t45462H

Enzyme MurG (1):
BolC6t39824H

MapMan bin: Cell cycle organisation > organelle division > plastid division > peptidoglycan system > GlcNAc:UDP-N-acetylmuramic acid pentapeptide-PP-undecaprenol formation
Identifier: 13.6.1.8.3
Parent bin: Cell cycle organisation > organelle division > plastid division > peptidoglycan system
Child terms with annotated genes: Cell cycle organisation > organelle division > plastid division > peptidoglycan system > GlcNAc:UDP-N-acetylmuramic acid pentapeptide-PP-undecaprenol formation > enzyme MraY (1); Cell cycle organisation > organelle division > plastid division > peptidoglycan system > GlcNAc:UDP-N-acetylmuramic acid pentapeptide-PP-undecaprenol formation > enzyme MurG (1)
